Pathway: Valine, leucine and isoleucine biosynthesis - Candidatus Pantoea soli
KEGG pathway pdis00290
Organism: Candidatus Pantoea soli (Prokaryotes > Bacteria > Enterobacteria > Pantoea)
Projected from a reference pathway through KEGG orthologs, so not all of it need apply to this organism.
Class: Metabolism > Amino acid metabolism

Valine/isoleucine biosynthesis, pyruvate => valine / 2-oxobutanoate => isoleucine (module M00019, complete in this genome)
Step 1: Pyruvate => (S)-2-Acetolactate. (S)-2-Acetolactate + CO2 <=> 2 Pyruvate (R00226, EC 2.2.1.6). Catalysed by acetolactate synthase I/II/III large subunit: D8B20_03235, D8B20_16620, alsS (D8B20_18525); acetolactate synthase I/III small subunit: ilvN (D8B20_03240); acetolactate synthase II small subunit: D8B20_16615.
Step 2: (S)-2-Acetolactate <=> 3-Hydroxy-3-methyl-2-oxobutanoic acid (R05071, EC 1.1.1.86). Catalysed by ketol-acid reductoisomerase: D8B20_16590.
Step 3: 3-Hydroxy-3-methyl-2-oxobutanoic acid <=> (R)-2,3-Dihydroxy-3-methylbutanoate. (R)-2,3-Dihydroxy-3-methylbutanoate + NADP+ <=> 3-Hydroxy-3-methyl-2-oxobutanoic acid + NADPH + H+ (R04440, EC 1.1.1.86). Catalysed by ketol-acid reductoisomerase: D8B20_16590.
* Alternative to steps 2-3: (S)-2-Acetolactate => (R)-2,3-Dihydroxy-3-methylbutanoate. (R)-2,3-Dihydroxy-3-methylbutanoate + NADP+ <=> (S)-2-Acetolactate + NADPH + H+ (R04439, EC 1.1.1.86). Catalysed by ketol-acid reductoisomerase: D8B20_16590.
Step 4: (R)-2,3-Dihydroxy-3-methylbutanoate => 3-Methyl-2-oxobutanoic acid. (R)-2,3-Dihydroxy-3-methylbutanoate <=> 3-Methyl-2-oxobutanoic acid + H2O (R04441, EC 4.2.1.9). Catalysed by dihydroxy-acid dehydratase: D8B20_16605.
Step 5: 3-Methyl-2-oxobutanoic acid => L-Valine. L-Valine + 2-Oxoglutarate <=> 3-Methyl-2-oxobutanoic acid + L-Glutamate (R01214, EC 2.6.1.42). Catalysed by branched-chain amino acid aminotransferase: D8B20_16610.
Step 6: New starting compound: 2-Oxobutanoate => (S)-2-Aceto-2-hydroxybutanoate. Pyruvate + 2-Oxobutanoate <=> (S)-2-Aceto-2-hydroxybutanoate + CO2 (R08648, EC 2.2.1.6). Catalysed by acetolactate synthase I/II/III large subunit: D8B20_03235, D8B20_16620, alsS; acetolactate synthase I/III small subunit: ilvN; acetolactate synthase II small subunit: D8B20_16615.
Step 7: (S)-2-Aceto-2-hydroxybutanoate <=> (R)-3-Hydroxy-3-methyl-2-oxopentanoate (R05069, EC 1.1.1.86). Catalysed by ketol-acid reductoisomerase: D8B20_16590.
Step 8: (R)-3-Hydroxy-3-methyl-2-oxopentanoate <=> (R)-2,3-Dihydroxy-3-methylpentanoate. (R)-2,3-Dihydroxy-3-methylpentanoate + NADP+ <=> (R)-3-Hydroxy-3-methyl-2-oxopentanoate + NADPH + H+ (R05068, EC 1.1.1.86). Catalysed by ketol-acid reductoisomerase: D8B20_16590.
Step 9: (R)-2,3-Dihydroxy-3-methylpentanoate => (S)-3-Methyl-2-oxopentanoic acid. (R)-2,3-Dihydroxy-3-methylpentanoate <=> (S)-3-Methyl-2-oxopentanoic acid + H2O (R05070, EC 4.2.1.9). Catalysed by dihydroxy-acid dehydratase: D8B20_16605.
Step 10: (S)-3-Methyl-2-oxopentanoic acid => L-Isoleucine. L-Isoleucine + 2-Oxoglutarate <=> (S)-3-Methyl-2-oxopentanoic acid + L-Glutamate (R02199, EC 2.6.1.42). Catalysed by branched-chain amino acid aminotransferase: D8B20_16610.

Leucine biosynthesis, 2-oxoisovalerate => 2-oxoisocaproate (module M00432, complete in this genome)
Step 1: 3-Methyl-2-oxobutanoic acid + Acetyl-CoA => alpha-Isopropylmalate. alpha-Isopropylmalate + CoA <=> Acetyl-CoA + 3-Methyl-2-oxobutanoic acid + H2O (R01213, EC 2.3.3.13). Catalysed by 2-isopropylmalate synthase: D8B20_03225, leuA (D8B20_08160).
Step 2: alpha-Isopropylmalate <=> (2R,3S)-3-Isopropylmalate. alpha-Isopropylmalate <=> 2-Isopropylmaleate + H2O (R03968, EC 4.2.1.33). Catalysed by 3-isopropylmalate/(R)-2-methylmalate dehydratase large subunit: leuC (D8B20_03215); 3-isopropylmalate/(R)-2-methylmalate dehydratase small subunit: leuD (D8B20_03210). Then: (2R,3S)-3-Isopropylmalate <=> 2-Isopropylmaleate + H2O (R04001, EC 4.2.1.33). Catalysed by 3-isopropylmalate/(R)-2-methylmalate dehydratase large subunit: leuC; 3-isopropylmalate/(R)-2-methylmalate dehydratase small subunit: leuD.
Step 3: (2R,3S)-3-Isopropylmalate => 4-Methyl-2-oxopentanoate. (2R,3S)-3-Isopropylmalate + NAD+ <=> (2S)-2-Isopropyl-3-oxosuccinate + NADH + H+ (R04426, EC 1.1.1.85). Catalysed by 3-isopropylmalate dehydrogenase: leuB (D8B20_03220). Then: 4-Methyl-2-oxopentanoate + CO2 <=> (2S)-2-Isopropyl-3-oxosuccinate (R01652). Non-enzymatic.

Isoleucine biosynthesis, pyruvate => 2-oxobutanoate (module M00535, partly present)
Step 1: Pyruvate => (R)-2-Methylmalate. Reaction R07399. No gene is listed for this step.
Step 2: (R)-2-Methylmalate => 2-Methylmaleate. (R)-2-Methylmalate <=> 2-Methylmaleate + H2O (R03896, EC 4.2.1.35). Catalysed by 3-isopropylmalate/(R)-2-methylmalate dehydratase large subunit: leuC; 3-isopropylmalate/(R)-2-methylmalate dehydratase small subunit: leuD.
Step 3: 2-Methylmaleate => D-erythro-3-Methylmalate. 2-Methylmaleate + H2O <=> D-erythro-3-Methylmalate (R03898, EC 4.2.1.35). Catalysed by 3-isopropylmalate/(R)-2-methylmalate dehydratase large subunit: leuC; 3-isopropylmalate/(R)-2-methylmalate dehydratase small subunit: leuD.
Step 4: D-erythro-3-Methylmalate => 2-Oxobutanoate. 2-Oxobutanoate + CO2 + NADH + H+ <=> D-erythro-3-Methylmalate + NAD+ (R00994, EC 1.1.1.85). Catalysed by 3-isopropylmalate dehydrogenase: leuB.

Further reactions
* L-Threonine => 2-Oxobutanoate. L-Threonine <=> 2-Oxobutanoate + Ammonia (R00996, EC 4.3.1.19). Catalysed by threonine dehydratase: ilvA (D8B20_16600).
* 3-Methyl-2-oxobutanoic acid <=> L-Valine. L-Valine + Pyruvate <=> 3-Methyl-2-oxobutanoic acid + L-Alanine (R01215, EC 2.6.1.66). Catalysed by valine--pyruvate aminotransferase: D8B20_00085; alanine-synthesizing transaminase: D8B20_11720.
* L-Leucine <=> 4-Methyl-2-oxopentanoate. L-Leucine + 2-Oxoglutarate <=> 4-Methyl-2-oxopentanoate + L-Glutamate (R01090, EC 2.6.1.42). Catalysed by branched-chain amino acid aminotransferase: D8B20_16610.

Modules complete in this genome
* Valine/isoleucine biosynthesis, pyruvate => valine / 2-oxobutanoate => isoleucine (M00019)
* Isoleucine biosynthesis, threonine => 2-oxobutanoate => isoleucine (M00570)
* Leucine biosynthesis, 2-oxoisovalerate => 2-oxoisocaproate (M00432)
